Organism: Algoriphagus machipongonensis. Proteins placed by automatic annotation (unreviewed entries).

Sub-pathway: NH(3) and pyruvate from L-alanine
Step 1 of 1: alanine dehydrogenase (EC 1.4.1.1). Genes: ALPR1_13714 (A3I3D1)
  L-alanine + NAD(+) + H2O = pyruvate + NH4(+) + NADH + H(+) [RHEA:18405]

Pathway: L-alanine degradation via dehydrogenase pathway (amino-acid degradation) in Algoriphagus machipongonensis.
